Glycerophospholipid metabolism - Modestobacter italicus
KEGG pathway mmar00564
Organism: Modestobacter italicus (Prokaryotes > Bacteria > Actinomycetota > Modestobacter)
Projected from a reference pathway through KEGG orthologs, so not all of it need apply to this organism.
Class: Metabolism > Lipid metabolism

Phosphatidylethanolamine (PE) biosynthesis, PA => PS => PE (module M00093, complete in this genome)
1) Phosphatidate => CDP-diacylglycerol. CTP + Phosphatidate <=> Diphosphate + CDP-diacylglycerol (R01799, EC 2.7.7.41). Catalysed by phosphatidate cytidylyltransferase: cdsA (MODMU_4396).
2) CDP-diacylglycerol => Phosphatidylserine. CDP-diacylglycerol + L-Serine <=> CMP + Phosphatidylserine (R01800, EC 2.7.8.8). Catalysed by CDP-diacylglycerol---serine O-phosphatidyltransferase: pssA (MODMU_4576).
3) Phosphatidylserine => Phosphatidylethanolamine. Phosphatidylserine <=> Phosphatidylethanolamine + CO2 (R02055, EC 4.1.1.65). Catalysed by phosphatidylserine decarboxylase: psd (MODMU_4575).

Further reactions
- 1,2-Diacyl-sn-glycerol => Phosphatidate. ATP + 1,2-Diacyl-sn-glycerol <=> ADP + Phosphatidate (R02240, EC 2.7.1.107). Catalysed by diacylglycerol kinase (ATP): MODMU_2614.
- sn-Glycero-3-phosphocholine => sn-Glycerol 3-phosphate + Choline. sn-Glycero-3-phosphocholine + H2O <=> Choline + sn-Glycerol 3-phosphate (R01030, EC 3.1.4.46). Catalysed by glycerophosphoryl diester phosphodiesterase: glpQ (MODMU_5143), MODMU_2641, MODMU_1266, glpQ (MODMU_3568).
- sn-Glycerol 3-phosphate <=> Glycerone phosphate. sn-Glycerol 3-phosphate + NAD+ <=> Glycerone phosphate + NADH + H+ (R00842, EC 1.1.1.94). Catalysed by glycerol-3-phosphate dehydrogenase (NAD(P)+): gpsA (MODMU_4455).
- 1-Acyl-sn-glycerol 3-phosphate => Phosphatidate. Phosphatidate + CoA <=> 1-Acyl-sn-glycerol 3-phosphate + Acyl-CoA (R02241, EC 2.3.1.51). Catalysed by 1-acyl-sn-glycerol-3-phosphate acyltransferase: plsC (MODMU_0639), plsC (MODMU_3513), plsC (MODMU_4456), MODMU_2640.
- sn-Glycerol 3-phosphate <=> Glycerone phosphate. sn-Glycerol 3-phosphate + NADP+ <=> Glycerone phosphate + NADPH + H+ (R00844, EC 1.1.1.94). Catalysed by glycerol-3-phosphate dehydrogenase (NAD(P)+): gpsA.
- sn-Glycerol 3-phosphate <=> Glycerone phosphate. sn-Glycerol 3-phosphate + FAD <=> Glycerone phosphate + FADH2 (R00848, EC 1.1.5.3). Catalysed by glycerol-3-phosphate dehydrogenase: glpD (MODMU_0265), glpD (MODMU_5534).
- sn-Glycerol 3-phosphate => CDP-glycerol. CTP + sn-Glycerol 3-phosphate <=> Diphosphate + CDP-glycerol (R00856, EC 2.7.7.39). Catalysed by glycerol-3-phosphate cytidylyltransferase: tagD (MODMU_0970).
- Ethanolamine <=> Acetaldehyde. Ethanolamine <=> Acetaldehyde + Ammonia (R00749, EC 4.3.1.7). Catalysed by ethanolamine ammonia-lyase large subunit: eutB (MODMU_3993); ethanolamine ammonia-lyase small subunit: eutC (MODMU_3992).
- sn-Glycero-3-phosphoethanolamine => Ethanolamine + sn-Glycerol 3-phosphate. sn-Glycero-3-phosphoethanolamine + H2O <=> Ethanolamine + sn-Glycerol 3-phosphate (R01470, EC 3.1.4.46). Catalysed by glycerophosphoryl diester phosphodiesterase: glpQ, MODMU_2641, MODMU_1266.
- CDP-diacylglycerol => Phosphatidylglycerophosphate. CDP-diacylglycerol + sn-Glycerol 3-phosphate <=> CMP + Phosphatidylglycerophosphate (R01801, EC 2.7.8.5). Catalysed by CDP-diacylglycerol---glycerol-3-phosphate 3-phosphatidyltransferase: MODMU_3366, pgsA (MODMU_4331).
- CDP-diacylglycerol + Phosphatidylglycerol => Cardiolipin. Phosphatidylglycerol + CDP-diacylglycerol <=> Cardiolipin + CMP (R02030, EC 2.7.8.41). Catalysed by cardiolipin synthase (CMP-forming): MODMU_4979, MODMU_2675.
- CDP-diacylglycerol => Phosphatidylcholine. CDP-diacylglycerol + Choline <=> CMP + Phosphatidylcholine (R05794, EC 2.7.8.24). Catalysed by phosphatidylcholine synthase: MODMU_2418.

Modules complete in this genome
- Phosphatidylethanolamine (PE) biosynthesis, PA => PS => PE (M00093)
